Organism: Parahoeflea halophila. Proteins placed by automatic annotation (unreviewed entries).

Sub-pathway: phosphatidylethanolamine from CDP-diacylglycerol
Step 2 of 2: phosphatidylserine decarboxylase (EC 4.1.1.65). Genes: psd (SAMN05877838_0574, A0A286HLZ0)
  a 1,2-diacyl-sn-glycero-3-phospho-L-serine + H(+) = a 1,2-diacyl-sn-glycero-3-phosphoethanolamine + CO2 [RHEA:20828]

Pathway: phosphatidylethanolamine biosynthesis (phospholipid metabolism) in Parahoeflea halophila.
